Organism: Rattus norvegicus (translated from human by orthology)

Regulation collected from pathway and interaction resources:
1. Src (Proto-oncogene tyrosine-protein kinase Src) acts on [this gene product] [HINT, PhosphoSite; PMID 21278788, 33961781, 30120256]
2. Mapk1 inhibits [this gene product] [InnateDB, SIGNOR, iPTMnet; PMID 15069082, 14976217]
3. Prkca inhibits [this gene product] [NetworKIN, SIGNOR; PMID 17570479, 14976217]
4. Mapk3 (Mitogen-activated protein kinase 3) acts on [this gene product] [HPRD, InnateDB, PhosphoPoint; PMID 15069082]
5. Myc (Myc proto-oncogene protein) activates [this gene product] [SPIKE; PMID 17093053]
6. Prkaca acts on [this gene product] [PhosphoSite, iPTMnet; PMID 15972390]
7. Prkcz (Protein kinase C zeta type) activates [this gene product] [SIGNOR, iPTMnet; PMID 12671055]
8. A0A0G2JSI8 regulates transcription of [this gene product] [HTRIdb; PMID 20610535]
9. Foxp3 regulates transcription of [this gene product] [HTRIdb; PMID 20554955]
10. Sp1 (Transcription factor Sp1) induces transcription of [this gene product] [ExTRI, TFactS; PMID 24219545]
11. Binding partners, no direction known: Atp1b1 [HINT, IntAct; PMID 21228272, 25012180, 33961781, 35271311, 35803952, 30021884]; Cfl1 [HPRD, SPIKE; PMID 11139403, 16713569]; Egfr [HPRD, InnateDB, SPIKE; PMID 16799092, 17145710]; Ezh2 [HPRD, SPIKE; PMID 16169070]; Fxyd2 [HINT, HPRD; PMID 21228272, 35803952, 11832419]; Ndrg1 [HINT, HPRD, SPIKE; PMID 17220478, 35271311, 17145710]; Tpt1 [HINT, HPRD, InnateDB, SPIKE; PMID 15383549, 16730713, 21278788]; Tpt1l3 [HINT, HPRD, InnateDB, SPIKE; PMID 15383549, 16730713, 21278788]

Target: Atp1a1
Identifier: A0A8I5Y5B0